L-arginine biosynthesis in Acidocella aromatica

Class: Amino-acid biosynthesis. Proteins placed by automatic annotation (unreviewed entries).

Sub-pathway: N(2)-acetyl-L-ornithine from L-glutamate
Step 1 of 4: amino-acid N-acetyltransferase (EC 2.3.1.1); glutamate N-acetyltransferase (EC 2.3.1.35). Genes: argJ (HNP71_002244, A0A840VGF5)
  L-glutamate + acetyl-CoA = N-acetyl-L-glutamate + CoA + H(+) [RHEA:24292]
  N(2)-acetyl-L-ornithine + L-glutamate = N-acetyl-L-glutamate + L-ornithine [RHEA:15349]
Step 2 of 4: acetylglutamate kinase (EC 2.7.2.8). Genes: argB (HNP71_000730, A0A840VQB7)
  N-acetyl-L-glutamate + ATP = N-acetyl-L-glutamyl 5-phosphate + ADP [RHEA:14629]
Step 3 of 4: N-acetyl-gamma-glutamyl-phosphate reductase (EC 1.2.1.38). Genes: argC (HNP71_000296, A0A840VP31)
  N-acetyl-L-glutamate 5-semialdehyde + phosphate + NADP(+) = N-acetyl-L-glutamyl 5-phosphate + NADPH + H(+) [RHEA:21588]
Step 4 of 4: acetylornithine transaminase (EC 2.6.1.11). Genes: argD (HNP71_002584, A0A840VW08)
  N(2)-acetyl-L-ornithine + 2-oxoglutarate = N-acetyl-L-glutamate 5-semialdehyde + L-glutamate [RHEA:18049]

Sub-pathway: carbamoyl phosphate from bicarbonate
Step 1 of 1: carbamoyl-phosphate synthase (glutamine-hydrolyzing) (EC 6.3.5.5). Genes: carA (HNP71_000916, A0A840V9P9)
  hydrogencarbonate + L-glutamine + 2 ATP + H2O = carbamoyl phosphate + L-glutamate + 2 ADP + phosphate + 2 H(+) [RHEA:18633]
  L-glutamine + H2O = L-glutamate + NH4(+) [RHEA:15889]
Step 1 of 1: carbamoyl-phosphate synthase (glutamine-hydrolyzing) (EC 6.3.5.5); carbamoyl-phosphate synthase (ammonia) (EC 6.3.4.16). Genes: carB (HNP71_000917, A0A840VKA8)
  hydrogencarbonate + L-glutamine + 2 ATP + H2O = carbamoyl phosphate + L-glutamate + 2 ADP + phosphate + 2 H(+) [RHEA:18633]
  hydrogencarbonate + NH4(+) + 2 ATP = carbamoyl phosphate + 2 ADP + phosphate + 2 H(+) [RHEA:18029]

Sub-pathway: L-arginine from L-ornithine and carbamoyl phosphate
Step 2 of 3: argininosuccinate synthase (EC 6.3.4.5). Genes: argG (HNP71_001736, A0A840VCP1)
  L-citrulline + L-aspartate + ATP = 2-(N(omega)-L-arginino)succinate + AMP + diphosphate + H(+) [RHEA:10932]
Step 3 of 3: argininosuccinate lyase (EC 4.3.2.1). Genes: argH (HNP71_000299, A0A840VFT0)
  2-(N(omega)-L-arginino)succinate = fumarate + L-arginine [RHEA:24020]
